Cell division > cytokinesis > preprophase microtubule organization > TON1-TRM-PP2A (TTP) preprophase band formation complex > PP2A-phosphatase subcomplex > regulatory component TON2/FASS
Arabidopsis thaliana, MapMan bin assignment (MapMan store resource 532)

Identifier: 13.4.1.2.3.3
Parent bin: Cell division > cytokinesis > preprophase microtubule organization > TON1-TRM-PP2A (TTP) preprophase band formation complex > PP2A-phosphatase subcomplex

Genes assigned to this bin (1):
- FASS (tonneau 2 (TON2))
